Tricarboxylic acid cycle in Propionicimonas paludicola

Class: Carbohydrate metabolism. Proteins placed by automatic annotation (unreviewed entries).

Sub-pathway: (S)-malate from fumarate
Step 1 of 1: fumarate hydratase (EC 4.2.1.2). Genes: fumC (ATK74_1601, A0A2A9CTS4)
  (S)-malate = fumarate + H2O [RHEA:12460]

Sub-pathway: isocitrate from oxaloacetate
Step 1 of 2: citrate synthase (unknown stereospecificity) (EC 2.3.3.16); citrate (Si)-synthase (EC 2.3.3.1). Genes: ATK74_2089 (A0A2A9CTT4), ATK74_2875 (A0A2A9CVW8)
  oxaloacetate + acetyl-CoA + H2O = citrate + CoA + H(+) [RHEA:16845]
Step 2 of 2: aconitate hydratase (EC 4.2.1.3). Genes: ATK74_1159 (A0A2A9CSM6)
  citrate = D-threo-isocitrate [RHEA:10336]

Sub-pathway: succinyl-CoA from 2-oxoglutarate (dehydrogenase route)
Step 1 of 1: dihydrolipoyllysine-residue succinyltransferase (EC 2.3.1.61); oxoglutarate dehydrogenase (succinyl-transferring) (EC 1.2.4.2). Genes: ATK74_1384 (A0A2A9CT63)
  N(6)-[(R)-dihydrolipoyl]-L-lysyl-[protein] + succinyl-CoA = N(6)-[(R)-S(8)-succinyldihydrolipoyl]-L-lysyl-[protein] + CoA [RHEA:15213]
  N(6)-[(R)-lipoyl]-L-lysyl-[protein] + 2-oxoglutarate + H(+) = N(6)-[(R)-S(8)-succinyldihydrolipoyl]-L-lysyl-[protein] + CO2 [RHEA:12188]

Sub-pathway: succinate from succinyl-CoA (ligase route)
Step 1 of 1: succinate--CoA ligase (ADP-forming) (EC 6.2.1.5); succinate--CoA ligase (GDP-forming) (EC 6.2.1.4). Genes: sucD (ATK74_0343, A0A2A9CN52), sucC (ATK74_0342, A0A2A9CQD1)
  succinate + ATP + CoA = succinyl-CoA + ADP + phosphate [RHEA:17661]
  GTP + succinate + CoA = succinyl-CoA + GDP + phosphate [RHEA:22120]
